One subsystem of Path2Models BMID000000140497, a genome-scale metabolic model of Krokinobacter sp. (strain 4H-3-7-5): 10 reactions and 2 genes.
The model assigns no subsystems; reactions are grouped by the KEGG pathway of their KEGG reaction, so a group may be only a fragment of its pathway. Arrows are two-way because the pipeline did not curate directions.

reaction | equation | compartment | EC | gene rule | PMID
3-Oxo-5alpha-steroid:(acceptor) delta4-oxidoreductase | 5alpha-androstane-3,17-dione + an oxidized electron acceptor <-> androstenedione + AH2 | intracellular | 1.3.99.5 | - | -
androstenedione:acceptor Delta1-oxidoreductase | androstenedione + an oxidized electron acceptor <-> AH2 + androsta-1,4-diene-3,17-dione | intracellular | 1.3.99.4 | - | -
androsta-1,4-diene-3,17-dione,NADH:oxygen oxidoreductase (9alpha-hydroxylating) | H2O + 9alpha-hydroxyandrosta-1,4-diene-3,17-dione + NAD(+) <-> H(+) + NADH(2-) + androsta-1,4-diene-3,17-dione + dioxygen | intracellular | 1.14.13.142 | MetaCyc_GHAF_1234_MONOMER | -
dehydroepiandrosterone:NAD+ oxidoreductase | H(+) + NADH(2-) + 5-androstene-3,17-dione <-> dehydroepiandrosterone + NAD(+) | intracellular | 1.1.1.145, 1.1.1.51 | MetaCyc_GHAF_2320_MONOMER | -
cholest-4-en-3-one,NADH:oxygen oxidoreductase (26-hydroxylating) | H2O + 3-oxocholest-4-en-26-ol + NAD(+) <-> H(+) + NADH(2-) + dioxygen + cholest-4-en-3-one | intracellular | 1.14.13.141 | - | -
3,4-Dihydroxy-9,10-secoandrosta-1,3,5(10)-triene-9,17-dione:oxygen 4,5-oxidoreductase (decyclizing) | H(+) + 3-Hydroxy-5,9,17-trioxo-4,5:9,10-disecoandrosta-1(10),2-dien-4-oate <-> 3,4-dihydroxy-9,10-secoandrosta-1,3,5(10)-triene-9,17-dione + dioxygen | intracellular | 1.13.11.25 | - | -
3-hydroxy-9,10-secoandrosta-1,3,5(10)-triene-9,17-dione,FMNH2:oxygen oxidoreductase | H(+) + H2O + 3,4-dihydroxy-9,10-secoandrosta-1,3,5(10)-triene-9,17-dione + flavin mononucleotide <-> FMNH2 + dioxygen + 3-hydroxy-9,10-secoandrosta-1,3,5(10)-triene-9,17-dione | intracellular | 1.14.14.12 | - | -
R09885 | 3-hydroxy-9,10-secoandrosta-1,3,5(10)-triene-9,17-dione <-> 9alpha-hydroxyandrosta-1,4-diene-3,17-dione | intracellular | - | - | -
Testosterone:NADP+ 17-oxidoreductase | H(+) + androstenedione + NADPH <-> testosterone + NADP(+) | intracellular | 1.1.1.239, 1.1.1.51, 1.1.1.62, 1.1.1.63, 1.1.1.64 | MetaCyc_GHAF_2320_MONOMER | -
4,5:9,10-diseco-3-hydroxy-5,9,17-trioxoandrosta-1(10),2-diene-4-oate hydrolase ( (2Z,4Z)-2-hydroxyhexa-2,4-dienoate-forming) | H2O + 3-Hydroxy-5,9,17-trioxo-4,5:9,10-disecoandrosta-1(10),2-dien-4-oate <-> H(+) + 2-Hydroxy-cis-hex-2,4-dienoate + 9,17-dioxo-1,2,3,4,10,19-hexanorandrostan-5-oate | intracellular | 3.7.1.17 | - | -

Genes: MetaCyc_GHAF_2320_MONOMER, MetaCyc_GHAF_1234_MONOMER

Subsystem: Steroid degradation